Cell cycle organisation > mitosis and meiosis > sister chromatid separation > cohesin regulator complex > component SMC3/TTN7
Aegilops tauschii, MapMan bin assignment (PLAZA 5.0)

Identifier: 13.3.4.1.2
Parent bin: Cell cycle organisation > mitosis and meiosis > sister chromatid separation > cohesin regulator complex

Genes assigned to this bin (2):
- AET1Gv21016000
- AET2Gv21010900
